One subsystem of 754.3 (emmamglass/PATHGENN), a genome-scale metabolic model of Pasteurella dagmatis: 3 reactions and 4 genes.
The model file names no subsystems; reactions are grouped by the subsystem or pathway that their identifiers have in BiGG, VMH, KEGG or MetaCyc, so a group may be only a fragment of its pathway.

1. L-Gulono-1,4-lactone lactonohydrolase, EC 3.1.1.17, 3.1.1.25
   L-Gulonolactone + H2O <=> Gulonate + H+  (cytosol)
   Genes: pdag:4362423_01633

2. rxn07486, EC 2.7.1.69
   L-Ascorbate + Protein N-pros-phosphohistidine <=> L-Ascorbate 6-phosphate + Protein histidine  (cytosol)
   Genes: pdag:4362423_00125 or pdag:4362423_00126

3. L-ascorbate 6-phosphate lactonase, EC 3.1.1.-
   H2O + L-Ascorbate 6-phosphate <=> 3-keto-L-gulonate-6-phosphate  (cytosol)
   Genes: pdag:4362423_00124

Subsystem: Ascorbate and aldarate metabolism